EMBL GEMs Paenibacillus apiarius NRRL B 23460: Glyoxylate and dicarboxylate metabolism
Organism: Paenibacillus apiarius NRRL B 23460
3 reactions and 3 genes.
The model file names no subsystems; reactions are grouped by the subsystem or pathway that their identifiers have in BiGG, VMH, KEGG or MetaCyc, so a group may be only a fragment of its pathway.

1. Glycolate oxidase, EC 1.1.3.15
   Glycolate + O2 => Glyoxylate + Hydrogen peroxide  (cytosol)
   Genes: WP_087432798.1

2. Glyoxylate dehydrogenase, EC 1.2.3.5
   Glyoxylate + H2O + O2 => H+ + Hydrogen peroxide + Oxalate  (cytosol)
   Genes: WP_087433928.1

3. Glycine oxidase, EC 1.4.3.19, 1.4.3.3
   Glycine + H2O + O2 => Glyoxylate + Hydrogen peroxide + Ammonium  (cytosol)
   Genes: thiO